Polyamine metabolism > putrescine biosynthesis > plastidial/nuclear pathway > agmatine iminohydrolase
Triticum turgidum, MapMan bin assignment (PLAZA 5.0)

Identifier: 8.1.1.2
Parent bin: Polyamine metabolism > putrescine biosynthesis > plastidial/nuclear pathway

Genes assigned to this bin (3):
- TRITD2Av1G200840
- TRITD2Bv1G164400
- TRITD5Av1G137220
